Photosynthesis > photophosphorylation > cytochrome b6/f complex > assembly > CCB cytochrome b6 maturation system (system IV)
Davidia involucrata, MapMan bin assignment (PLAZA 5.0)

Identifier: 1.1.2.9.1
Parent bin: Photosynthesis > photophosphorylation > cytochrome b6/f complex > assembly
Child terms with annotated genes: Photosynthesis > photophosphorylation > cytochrome b6/f complex > assembly > CCB cytochrome b6 maturation system (system IV) > assembly factor (CCB1) (1); Photosynthesis > photophosphorylation > cytochrome b6/f complex > assembly > CCB cytochrome b6 maturation system (system IV) > assembly factor (CCB2) (2); Photosynthesis > photophosphorylation > cytochrome b6/f complex > assembly > CCB cytochrome b6 maturation system (system IV) > assembly factor (CCB3) (1); Photosynthesis > photophosphorylation > cytochrome b6/f complex > assembly > CCB cytochrome b6 maturation system (system IV) > assembly factor (CCB4) (1)

Photosynthesis > photophosphorylation > cytochrome b6/f complex > assembly > CCB cytochrome b6 maturation system (system IV) > assembly factor (CCB1) (1):
Dinv33276

Photosynthesis > photophosphorylation > cytochrome b6/f complex > assembly > CCB cytochrome b6 maturation system (system IV) > assembly factor (CCB2) (2):
- Dinv28477
- Dinv35179

Photosynthesis > photophosphorylation > cytochrome b6/f complex > assembly > CCB cytochrome b6 maturation system (system IV) > assembly factor (CCB3) (1):
- Dinv17599

Photosynthesis > photophosphorylation > cytochrome b6/f complex > assembly > CCB cytochrome b6 maturation system (system IV) > assembly factor (CCB4) (1):
Dinv31139
